MicroRNA for targeting cancer growth and vascularization in glioblastoma
Organism: Pan troglodytes. WikiPathways WP3593.
This pathway was inferred from Homo sapiens pathway WP3593.gpml (WP3593_r137382) with a 100.0% conversion rate.
Classified as: glioma pathway; disease pathway; glioblastoma; cancer pathway; microRNA pathway

miR-148a and miR-31 target the factor inhibiting hypoxia (FIH1) to promote downstream HIF1α and Notch signaling

How the pathway is wired (the order is not curated; it follows the arrows of the diagram):
1. (ptr-mir-31 (MIR31), ptr-mir-148a (MIR148A)) -| HIF1AN
2. HIF1AN -| NICD (HIF1A)
3. HIF1AN -| HIF1A
4. NICD (HIF1A) drives transcription or translation of (HES1, HEY1)
5. (HES1, HEY1) -> Tumor growth Stem cell maintenance Abnormal angiogenesis
6. HIF1A drives transcription or translation of (VEGFA, VEGFB, VEGFC)
7. (VEGFA, VEGFB, VEGFC) -> Tumor growth Stem cell maintenance Abnormal angiogenesis

Members (9): HES1, MIR31, VEGFA, HIF1AN, MIR148A, HEY1, HIF1A, VEGFB, VEGFC

Diagram labels: Notch intracellular domain
References:
- Wong HK et al. (2015) The Cancer Genome Atlas Analysis Predicts MicroRNA for Targeting Cancer Growth and Vascularization in Glioblastoma. Mol Ther. PMID 25903473